MapMan bin: Protein modification > phosphorylation > TKL protein kinase superfamily > protein kinase (LRR-VII)
Species: Salvia bowleyana
Database: MapMan bin assignment (PLAZA 5.0)
Identifier: 18.4.1.7
Parent bin: Protein modification > phosphorylation > TKL protein kinase superfamily

Genes assigned to this bin (6):
- SalBow5G1149
- SalBow1G6979
- SalBow6G1925
- SalBow3G3012
- SalBow7G4754
- SalBow1G7160
